Regulon: evm.TU.supercontig_66.26 targets
Species: Carica papaya
Database: PlantRegMap
Method: promoter scan with the factor's binding motif, no further support

Genes with the motif in their promoter (679):
evm.TU.supercontig_7.209, evm.TU.supercontig_21.159, evm.TU.supercontig_48.95, evm.TU.supercontig_631.4, evm.TU.supercontig_123.52, gevm.TU.contig_31068.3, evm.TU.supercontig_48.12, evm.TU.supercontig_75.73, evm.TU.supercontig_115.2, evm.TU.supercontig_97.29, evm.TU.supercontig_101.29, evm.TU.supercontig_151.45, evm.TU.supercontig_18.195, evm.TU.supercontig_720.3, evm.TU.supercontig_15.90, evm.TU.supercontig_162.25, evm.TU.supercontig_200.28, evm.TU.supercontig_1200.1, evm.TU.supercontig_150.23, evm.TU.supercontig_176.4, evm.TU.supercontig_47.1, evm.TU.supercontig_136.32, evm.TU.supercontig_0.123, evm.TU.contig_33526, evm.TU.supercontig_124.52,
evm.TU.supercontig_85.45, evm.TU.supercontig_247.4, evm.TU.supercontig_33.73, evm.TU.supercontig_14.80, evm.TU.supercontig_161.2, evm.TU.supercontig_75.103, evm.TU.supercontig_151.15, evm.TU.supercontig_146.44, evm.TU.supercontig_34.1, evm.TU.supercontig_42.109, evm.TU.supercontig_254.5, evm.TU.supercontig_64.57, evm.TU.supercontig_83.39, evm.TU.supercontig_3068.1, evm.TU.supercontig_166.19, evm.TU.supercontig_13.249, evm.TU.supercontig_62.1, evm.TU.supercontig_142.3, evm.TU.supercontig_77.63, evm.TU.contig_35242, evm.TU.supercontig_24.1, evm.TU.supercontig_209.8, evm.TU.supercontig_6.91, evm.TU.contig_38719, evm.TU.supercontig_2112.1,
evm.TU.supercontig_50.106, evm.TU.supercontig_2.331, evm.TU.contig_44539, evm.TU.supercontig_216.23, evm.TU.supercontig_10.107, evm.TU.supercontig_415.1, evm.TU.supercontig_30.114, evm.TU.supercontig_21.100, evm.TU.supercontig_40.80, evm.TU.supercontig_14.8, gevm.TU.contig_34050.2, evm.TU.supercontig_200.2, evm.TU.supercontig_19.111, evm.TU.supercontig_21.163, evm.TU.supercontig_48.151, evm.TU.supercontig_6.325, evm.TU.supercontig_55.74, evm.TU.supercontig_2.290, evm.TU.supercontig_2713.1, evm.TU.supercontig_195.35, evm.TU.supercontig_129.22, evm.TU.supercontig_149.2, evm.TU.supercontig_48.147, evm.TU.supercontig_77.107, evm.TU.supercontig_958.1,
evm.TU.supercontig_103.28, evm.TU.supercontig_6.123, evm.TU.supercontig_38.43, evm.TU.contig_39363, evm.TU.supercontig_2.421, evm.TU.supercontig_363.3, evm.TU.supercontig_36.102, evm.TU.supercontig_66.3, evm.TU.supercontig_66.110, evm.TU.supercontig_1.260, evm.TU.supercontig_128.24, evm.TU.supercontig_228.9, evm.TU.contig_38568, evm.TU.supercontig_785.2, evm.TU.supercontig_90.62, evm.TU.supercontig_123.19, evm.TU.supercontig_2981.1, evm.TU.supercontig_13.174, evm.TU.supercontig_3.358, evm.TU.supercontig_54.40, evm.TU.supercontig_136.15, evm.TU.supercontig_10.226, evm.TU.supercontig_52.42, evm.TU.supercontig_150.33, evm.TU.supercontig_50.10,
evm.TU.supercontig_11.143, evm.TU.supercontig_7.248, evm.TU.supercontig_2.199, evm.TU.supercontig_72.44, evm.TU.contig_35504, evm.TU.contig_44850, evm.TU.supercontig_128.15, evm.TU.supercontig_81.25, evm.TU.supercontig_97.94, evm.TU.supercontig_970.1, evm.TU.supercontig_59.63, evm.TU.supercontig_6.121, evm.TU.supercontig_106.89, evm.TU.supercontig_20.159, evm.TU.supercontig_12.29, evm.TU.supercontig_112.11, evm.TU.supercontig_5.99, evm.TU.supercontig_97.37, evm.TU.supercontig_231.3, evm.TU.supercontig_286.13, evm.TU.supercontig_28.123, evm.TU.supercontig_58.119, evm.TU.contig_40368, evm.TU.supercontig_75.102, evm.TU.supercontig_68.7,
evm.TU.supercontig_21.215, evm.TU.supercontig_51.130, evm.TU.supercontig_46.34, evm.TU.contig_30558, evm.TU.supercontig_31.40, evm.TU.supercontig_65.112, evm.TU.supercontig_27.18, evm.TU.supercontig_1116.2, evm.TU.supercontig_29.9, evm.TU.supercontig_1383.2, evm.TU.supercontig_34.178, evm.TU.supercontig_161.27, evm.TU.supercontig_64.139, evm.TU.contig_34024, evm.TU.supercontig_98.45, evm.TU.supercontig_92.65, evm.TU.contig_39652, evm.TU.supercontig_62.5, evm.TU.supercontig_37.212, evm.TU.supercontig_209.12, gevm.TU.contig_33489.2, evm.TU.supercontig_125.36, evm.TU.supercontig_136.51, evm.TU.supercontig_17.153, evm.TU.supercontig_31.57,
evm.TU.supercontig_62.78, evm.TU.supercontig_836.2, evm.TU.supercontig_40.20, evm.TU.supercontig_191.1, evm.TU.supercontig_331.6, evm.TU.supercontig_152.64, evm.TU.supercontig_128.69, evm.TU.supercontig_5.70, evm.TU.supercontig_247.8, evm.TU.supercontig_51.144, evm.TU.supercontig_53.140, evm.TU.supercontig_14.11, evm.TU.supercontig_75.68, evm.TU.supercontig_5.37, evm.TU.supercontig_7.243, evm.TU.supercontig_202.1, evm.TU.supercontig_75.25, evm.TU.supercontig_2.53, evm.TU.supercontig_79.8, evm.TU.supercontig_1.285, evm.TU.supercontig_59.35, evm.TU.supercontig_139.39, evm.TU.supercontig_22.59, evm.TU.supercontig_8.256, evm.TU.supercontig_8.100,
evm.TU.supercontig_50.57, evm.TU.supercontig_49.139, evm.TU.supercontig_2.110, evm.TU.supercontig_26.121, evm.TU.supercontig_124.31, evm.TU.supercontig_24.65, evm.TU.supercontig_65.134, evm.TU.supercontig_212.8, evm.TU.supercontig_52.87, evm.TU.supercontig_26.258, evm.TU.supercontig_99.20, evm.TU.supercontig_52.74, evm.TU.supercontig_42.8, evm.TU.supercontig_53.127, evm.TU.supercontig_67.46, evm.TU.supercontig_33.109, evm.TU.supercontig_190.5, evm.TU.supercontig_29.75, evm.TU.supercontig_104.86, evm.TU.contig_38581, evm.TU.supercontig_186.3, evm.TU.supercontig_67.50, evm.TU.supercontig_80.2, evm.TU.supercontig_1868.3, evm.TU.supercontig_45.52,
evm.TU.supercontig_53.101, evm.TU.contig_45355, evm.TU.supercontig_62.34, evm.TU.supercontig_28.122, evm.TU.supercontig_127.22, evm.TU.supercontig_37.228, evm.TU.supercontig_33.21, evm.TU.supercontig_12.106, evm.TU.supercontig_81.10, evm.TU.supercontig_65.98, evm.TU.supercontig_25.145, evm.TU.supercontig_29.126, evm.TU.supercontig_55.149, evm.TU.supercontig_194.9, evm.TU.supercontig_21.111, evm.TU.supercontig_44.121, evm.TU.supercontig_2168.1, evm.TU.supercontig_71.17, evm.TU.supercontig_14.133, evm.TU.supercontig_72.52, evm.TU.supercontig_320.2, evm.TU.supercontig_23.25, evm.TU.supercontig_78.78, evm.TU.supercontig_2692.2, evm.TU.supercontig_36.101,
evm.TU.supercontig_81.134, evm.TU.supercontig_23.99, evm.TU.supercontig_7.228, gevm.TU.contig_29936.1, evm.TU.supercontig_11.134, evm.TU.supercontig_13.40, evm.TU.supercontig_25.178, evm.TU.supercontig_81.138, evm.TU.supercontig_106.60, evm.TU.contig_39990, evm.TU.supercontig_125.42, evm.TU.contig_42332, evm.TU.supercontig_3593.1, evm.TU.supercontig_4.36, evm.TU.supercontig_29.65, evm.TU.supercontig_107.103, evm.TU.supercontig_151.39, evm.TU.supercontig_862.2, evm.TU.supercontig_171.20, evm.TU.supercontig_99.34, evm.TU.contig_42388, evm.TU.contig_29644, evm.TU.supercontig_2.131, evm.TU.supercontig_2.75, evm.TU.supercontig_9.370,
gevm.TU.contig_32484.3, evm.TU.supercontig_29.79, evm.TU.supercontig_3.506, evm.TU.supercontig_23.125, evm.TU.supercontig_38.23, evm.TU.supercontig_1565.1, evm.TU.supercontig_37.223, evm.TU.supercontig_3.152, evm.TU.supercontig_1332.1, evm.TU.supercontig_1205.1, evm.TU.supercontig_200.19, evm.TU.supercontig_1621.1, evm.TU.supercontig_52.108, evm.TU.contig_36043, evm.TU.supercontig_163.14, evm.TU.supercontig_152.11, evm.TU.supercontig_84.78, evm.TU.supercontig_138.56, evm.TU.supercontig_252.10, evm.TU.contig_47157, evm.TU.supercontig_7.247, evm.TU.supercontig_3.19, evm.TU.supercontig_99.53, evm.TU.supercontig_12.116, evm.TU.supercontig_1652.3,
evm.TU.supercontig_36.140, evm.TU.supercontig_6.383, evm.TU.supercontig_92.29, evm.TU.supercontig_188.16, evm.TU.supercontig_87.69, evm.TU.supercontig_195.12, evm.TU.supercontig_83.81, evm.TU.supercontig_199.17, evm.TU.supercontig_180.32, evm.TU.supercontig_77.39, evm.TU.supercontig_11.175, evm.TU.contig_41503, evm.TU.supercontig_249.7, evm.TU.supercontig_72.38, evm.TU.supercontig_162.44, evm.TU.supercontig_6.3, evm.TU.supercontig_17.51, evm.TU.supercontig_96.61, evm.TU.supercontig_6.326, evm.TU.supercontig_166.14, evm.TU.supercontig_113.62, evm.TU.supercontig_129.14, evm.TU.supercontig_245.13, evm.TU.supercontig_55.104, evm.TU.supercontig_5.166,
evm.TU.supercontig_84.43, evm.TU.supercontig_66.28, evm.TU.supercontig_64.58, evm.TU.supercontig_176.23, evm.TU.supercontig_3.270, evm.TU.supercontig_83.98, evm.TU.supercontig_832.3, evm.TU.supercontig_50.76, evm.TU.supercontig_22.75, evm.TU.supercontig_8.28, evm.TU.supercontig_81.109, evm.TU.contig_33939, evm.TU.supercontig_114.1, evm.TU.contig_43430, evm.TU.supercontig_1.62, evm.TU.supercontig_130.49, evm.TU.supercontig_106.99, evm.TU.supercontig_277.4, evm.TU.supercontig_28.93, evm.TU.supercontig_5.301, evm.TU.supercontig_139.23, evm.TU.supercontig_5.230, evm.TU.supercontig_3.98, evm.TU.contig_44148, evm.TU.supercontig_657.4,
evm.TU.supercontig_64.80, evm.TU.supercontig_5185.2, evm.TU.supercontig_12.115, evm.TU.supercontig_6.1, evm.TU.supercontig_3.258, evm.TU.supercontig_4.210, evm.TU.supercontig_85.132, evm.TU.contig_44847, evm.TU.supercontig_17.194, evm.TU.supercontig_286.14, evm.TU.supercontig_45.45, evm.TU.supercontig_128.46, evm.TU.supercontig_21.186, evm.TU.supercontig_271.2, evm.TU.supercontig_131.38, evm.TU.contig_41807, evm.TU.supercontig_117.13, evm.TU.supercontig_44.118, evm.TU.supercontig_232.3, evm.TU.supercontig_125.40, evm.TU.supercontig_530.5, evm.TU.supercontig_124.37, evm.TU.supercontig_65.18, evm.TU.supercontig_36.178, evm.TU.supercontig_5.126,
evm.TU.supercontig_18.78, evm.TU.supercontig_51.43, evm.TU.supercontig_9.36, evm.TU.supercontig_132.14, evm.TU.supercontig_163.13, evm.TU.supercontig_23.171, evm.TU.supercontig_993.2, evm.TU.contig_30749, evm.TU.supercontig_113.61, evm.TU.supercontig_7.69, evm.TU.supercontig_183.13, evm.TU.supercontig_49.18, evm.TU.supercontig_107.21, evm.TU.supercontig_3.173, evm.TU.supercontig_65.19, evm.TU.supercontig_44.71, evm.TU.supercontig_39.119, evm.TU.supercontig_25.138, evm.TU.supercontig_10.22, evm.TU.supercontig_65.64, evm.TU.supercontig_8.66, evm.TU.supercontig_192.7, evm.TU.supercontig_37.123, evm.TU.supercontig_48.133, evm.TU.contig_33822,
evm.TU.supercontig_18.21, evm.TU.supercontig_0.40, evm.TU.supercontig_66.43, evm.TU.supercontig_193.20, evm.TU.supercontig_3.103, evm.TU.supercontig_232.10, evm.TU.supercontig_102.9, evm.TU.supercontig_13.27, evm.TU.supercontig_87.110, evm.TU.supercontig_116.87, evm.TU.supercontig_131.87, evm.TU.supercontig_18.9, evm.TU.supercontig_58.45, evm.TU.supercontig_163.17, evm.TU.supercontig_101.9, evm.TU.supercontig_3209.1, evm.TU.supercontig_56.94, evm.TU.supercontig_9.104, evm.TU.contig_36032, evm.TU.supercontig_151.14, evm.TU.supercontig_16.165, evm.TU.supercontig_93.24, evm.TU.supercontig_9.211, evm.TU.supercontig_22.35, evm.TU.supercontig_37.133,
evm.TU.supercontig_198.44, evm.TU.supercontig_1.351, evm.TU.supercontig_190.21, evm.TU.supercontig_120.59, evm.TU.supercontig_21.112, evm.TU.supercontig_57.70, evm.TU.supercontig_25.109, evm.TU.supercontig_27.241, evm.TU.supercontig_5.75, evm.TU.supercontig_115.3, evm.TU.supercontig_277.5, evm.TU.supercontig_50.161, evm.TU.supercontig_3.431, evm.TU.supercontig_0.18, evm.TU.supercontig_245.1, evm.TU.supercontig_935.1, evm.TU.supercontig_2.373, evm.TU.supercontig_20.186, evm.TU.supercontig_0.66, evm.TU.supercontig_1780.1, evm.TU.supercontig_3.305, evm.TU.supercontig_1082.3, evm.TU.supercontig_13.139, evm.TU.supercontig_100.24, evm.TU.supercontig_63.46,
evm.TU.supercontig_1.104, evm.TU.supercontig_1.381, evm.TU.supercontig_14.200, evm.TU.supercontig_124.50, evm.TU.supercontig_170.57, evm.TU.supercontig_87.68, evm.TU.supercontig_144.6, evm.TU.supercontig_92.83, evm.TU.supercontig_1.212, evm.TU.supercontig_14.7, gevm.TU.contig_30628.2, evm.TU.contig_45182, evm.TU.supercontig_62.103, evm.TU.supercontig_111.5, evm.TU.supercontig_12.144, evm.TU.supercontig_3.274, evm.TU.supercontig_37.210, evm.TU.supercontig_9.42, evm.TU.supercontig_10.137, evm.TU.supercontig_70.89, evm.TU.supercontig_56.53, evm.TU.supercontig_318.4, evm.TU.supercontig_373.3, evm.TU.contig_37837, evm.TU.supercontig_1377.1,
evm.TU.supercontig_75.65, evm.TU.supercontig_48.13, evm.TU.supercontig_2.32, evm.TU.supercontig_21.182, evm.TU.supercontig_1.437, evm.TU.supercontig_6.248, evm.TU.supercontig_808.2, evm.TU.supercontig_182.4, evm.TU.supercontig_163.22, evm.TU.supercontig_1639.2, evm.TU.supercontig_370.4, evm.TU.supercontig_39.109, evm.TU.supercontig_4.23, evm.TU.supercontig_6.178, evm.TU.supercontig_370.3, evm.TU.supercontig_65.20, evm.TU.supercontig_36.49, evm.TU.supercontig_65.152, evm.TU.supercontig_62.142, evm.TU.supercontig_110.20, evm.TU.supercontig_64.133, evm.TU.supercontig_129.18, evm.TU.supercontig_15.64, evm.TU.contig_44204, evm.TU.supercontig_0.65,
evm.TU.supercontig_75.120, evm.TU.supercontig_64.103, evm.TU.supercontig_177.16, evm.TU.supercontig_23.51, evm.TU.supercontig_48.168, evm.TU.supercontig_12.75, evm.TU.supercontig_144.10, evm.TU.supercontig_107.56, evm.TU.supercontig_25.69, evm.TU.supercontig_45.30, evm.TU.supercontig_49.131, evm.TU.supercontig_101.4, evm.TU.contig_35493, evm.TU.supercontig_26.271, evm.TU.supercontig_20.64, evm.TU.supercontig_282.13, evm.TU.supercontig_30.65, evm.TU.supercontig_81.143, evm.TU.supercontig_44.78, evm.TU.supercontig_0.22, evm.TU.supercontig_20.236, evm.TU.supercontig_81.160, evm.TU.supercontig_23.52, evm.TU.supercontig_20.43, evm.TU.supercontig_128.50,
evm.TU.supercontig_370.2, evm.TU.supercontig_85.59, evm.TU.supercontig_94.79, evm.TU.supercontig_19.167, evm.TU.contig_31034, evm.TU.supercontig_7.190, evm.TU.contig_35938, evm.TU.supercontig_11.20, evm.TU.supercontig_46.154, evm.TU.supercontig_157.67, evm.TU.supercontig_36.34, evm.TU.supercontig_23.159, evm.TU.supercontig_152.36, evm.TU.supercontig_80.26, evm.TU.supercontig_8.29, evm.TU.supercontig_142.43, evm.TU.supercontig_6.74, evm.TU.supercontig_43.79, evm.TU.supercontig_129.74, evm.TU.supercontig_37.99, evm.TU.supercontig_62.109, evm.TU.supercontig_21.151, evm.TU.supercontig_397.7, evm.TU.supercontig_57.45, evm.TU.supercontig_56.101,
evm.TU.supercontig_428.2, evm.TU.supercontig_3.440, evm.TU.supercontig_1.294, evm.TU.supercontig_49.10, evm.TU.supercontig_46.130, evm.TU.supercontig_147.7, evm.TU.supercontig_5.213, evm.TU.supercontig_71.2, evm.TU.supercontig_86.60, evm.TU.supercontig_130.34, evm.TU.supercontig_9.64, evm.TU.supercontig_87.106, evm.TU.contig_40465, evm.TU.supercontig_228.19, gevm.TU.contig_31787.1, evm.TU.supercontig_75.97, evm.TU.supercontig_31.101, evm.TU.supercontig_2328.2, evm.TU.supercontig_150.43, evm.TU.supercontig_5.191, evm.TU.contig_37496, evm.TU.supercontig_2304.1, evm.TU.supercontig_43.55, gevm.TU.contig_30992.3, gevm.TU.contig_26548.2,
evm.TU.supercontig_3.279, evm.TU.contig_32930, evm.TU.supercontig_317.3, evm.TU.contig_42588, evm.TU.supercontig_38.83, evm.TU.supercontig_7.269, evm.TU.supercontig_43.22, evm.TU.supercontig_27.33, evm.TU.supercontig_178.37, evm.TU.contig_39409, evm.TU.supercontig_65.127, evm.TU.supercontig_2557.1, evm.TU.supercontig_21.162, evm.TU.supercontig_56.115, evm.TU.supercontig_44.12, evm.TU.supercontig_92.30, evm.TU.supercontig_77.101, evm.TU.supercontig_68.12, evm.TU.supercontig_58.21, evm.TU.supercontig_19.170, evm.TU.supercontig_1105.2, evm.TU.supercontig_123.24, evm.TU.supercontig_2178.1, evm.TU.supercontig_186.12, evm.TU.supercontig_84.35,
evm.TU.supercontig_2756.1, evm.TU.supercontig_57.6, evm.TU.supercontig_28.8, evm.TU.supercontig_59.25, evm.TU.supercontig_165.52, evm.TU.supercontig_51.107, evm.TU.supercontig_1465.1, evm.TU.supercontig_33.136, evm.TU.supercontig_187.11, evm.TU.supercontig_84.48, gevm.TU.contig_36520.1, evm.TU.supercontig_14.71, evm.TU.contig_34487, evm.TU.supercontig_72.46, evm.TU.supercontig_160.21, evm.TU.supercontig_32.15, evm.TU.contig_42185, evm.TU.supercontig_115.61, evm.TU.supercontig_113.44, evm.TU.supercontig_16.90, evm.TU.supercontig_160.17, evm.TU.supercontig_24.78, evm.TU.supercontig_273.6, evm.TU.supercontig_5.261, evm.TU.supercontig_46.102,
evm.TU.supercontig_17.185, evm.TU.supercontig_85.131, evm.TU.supercontig_12.251, evm.TU.supercontig_64.55, evm.TU.supercontig_92.80, evm.TU.supercontig_750.2, evm.TU.supercontig_85.16, gevm.TU.contig_32694.1, evm.TU.supercontig_104.30, evm.TU.supercontig_84.34, evm.TU.supercontig_75.63, evm.TU.supercontig_14.65, evm.TU.supercontig_30.112, evm.TU.supercontig_147.17, evm.TU.supercontig_19.258, evm.TU.supercontig_8.35, evm.TU.supercontig_13.195, evm.TU.supercontig_43.80, evm.TU.supercontig_37.170, evm.TU.supercontig_12.281, evm.TU.supercontig_104.39, evm.TU.supercontig_129.15, evm.TU.supercontig_16.157, evm.TU.supercontig_30.135, evm.TU.supercontig_51.147,
evm.TU.supercontig_1.28, evm.TU.supercontig_190.39, evm.TU.supercontig_107.105, evm.TU.supercontig_228.25, evm.TU.supercontig_87.29, evm.TU.supercontig_49.103, evm.TU.contig_33192, evm.TU.supercontig_130.52, evm.TU.supercontig_73.77, evm.TU.supercontig_4.111, evm.TU.supercontig_94.74, evm.TU.supercontig_11.43, evm.TU.supercontig_77.64, evm.TU.supercontig_74.40, evm.TU.supercontig_107.33, gevm.TU.contig_30627.3, evm.TU.supercontig_841.1, evm.TU.supercontig_2.356, evm.TU.supercontig_1.221, evm.TU.supercontig_180.10, evm.TU.supercontig_74.11, evm.TU.supercontig_175.23, evm.TU.supercontig_6.305, evm.TU.contig_46547, evm.TU.supercontig_99.12,
evm.TU.supercontig_17.97, evm.TU.supercontig_6.114, evm.TU.supercontig_6.306, gevm.TU.contig_29173.1, evm.TU.supercontig_51.101, evm.TU.supercontig_32.8, evm.TU.supercontig_1.24, evm.TU.supercontig_159.8, evm.TU.supercontig_217.15, evm.TU.supercontig_0.63, evm.TU.supercontig_66.79, evm.TU.supercontig_75.99, evm.TU.supercontig_8.157, evm.TU.supercontig_12.278, evm.TU.supercontig_106.113, evm.TU.supercontig_195.17, evm.TU.supercontig_68.28, evm.TU.supercontig_4360.1, evm.TU.supercontig_127.21, evm.TU.supercontig_75.98, evm.TU.supercontig_98.15, evm.TU.supercontig_56.57, evm.TU.supercontig_26.207, evm.TU.supercontig_19.203, evm.TU.supercontig_6.363,
evm.TU.supercontig_286.5, evm.TU.supercontig_6.302, gevm.TU.contig_31068.2, evm.TU.supercontig_13.267
